Organism: Phyllostachys edulis
Source: MapMan bin assignment (PLAZA 5.0)

Genes assigned to this bin (1):
- PH02Gene34471

MapMan bin: Chromatin organisation > nucleosome remodeling > SWR1 chromatin remodeling complex > methylation reader component MBD9
Identifier: 12.4.4.6
Parent bin: Chromatin organisation > nucleosome remodeling > SWR1 chromatin remodeling complex
